UDP-D-glucuronate, UDP-D-xylose and UDP-D-apiose biosynthesis in Citrus sinensis

Organism: Citrus sinensis. PlantSEED functional roles with their genes and reactions; genes were assigned by protein similarity to curated Arabidopsis enzymes.

UDP-glucose dehydrogenase (EC 1.1.1.22)
  genes: orange1.1g011641m, orange1.1g011650m, orange1.1g011654m
  H2O + 2 NAD + UDP-glucose <=> 2 NADH + 3 H+ + UDPglucuronate
UDP-glucuronate decarboxylase (EC 4.1.1.35)
  genes: orange1.1g016370m, orange1.1g013467m, orange1.1g013226m, orange1.1g019062m, orange1.1g014011m, orange1.1g019293m
  H+ + UDPglucuronate => CO2 + UDP-xylose
UDP-sugar pyrophosphorylase (EC 2.7.7.64)
  genes: orange1.1g006297m
  UTP + H+ + beta-L-Arabinose 1-phosphate <=> PPi + UDP-L-ARABINOSE
  PPi + UDPgalacturonate <=> UTP + H+ + D-Galacturonate 1-phosphate
  UTP + H+ + 1-Phospho-alpha-D-glucuronate <=> PPi + UDPglucuronate
UDP-D-apiose synthase (EC 4.1.1.-)
  genes: orange1.1g016370m
  H+ + UDPglucuronate <=> CO2 + UDP-apiose
Inositol oxygenase (EC 1.13.99.1)
  genes: orange1.1g021203m, orange1.1g046235m, orange1.1g035614m, orange1.1g021944m
  O2 + L-Inositol => H2O + H+ + beta-D-Glucuronic acid
Glucuronokinase (EC 2.7.1.43)
  genes: orange1.1g043436m
  ATP + beta-D-Glucuronic acid <=> ADP + H+ + 1-Phospho-alpha-D-glucuronate

Class: Carbohydrates

MetaCyc pathways covered: UDP-α-D-xylose biosynthesis; UDP-α-D-glucuronate biosynthesis (from myo-inositol); UDP-D-apiose biosynthesis (from UDP-D-glucuronate)